Regulon: Cc05_g16190 targets
Species: Coffea canephora
Database: PlantRegMap
Method: promoter scan with the factor's binding motif, no further support

Genes with the motif in their promoter (300):
Cc00_g02010, Cc00_g05440, Cc00_g06480, Cc00_g07500, Cc00_g10690, Cc00_g10900, Cc00_g10990, Cc00_g11510, Cc00_g11870, Cc00_g11900, Cc00_g13040, Cc00_g13320, Cc00_g13500, Cc00_g13540, Cc00_g14950, Cc00_g14970, Cc00_g15990, Cc00_g16010, Cc00_g17190, Cc00_g17370, Cc00_g19480, Cc00_g20010, Cc00_g20590, Cc00_g21130, Cc00_g21460,
Cc00_g22420, Cc00_g23900, Cc00_g24340, Cc00_g25200, Cc00_g25780, Cc00_g26160, Cc00_g26290, Cc00_g28180, Cc00_g29540, Cc00_g30870, Cc00_g33370, Cc00_g33480, Cc00_g33800, Cc00_g35350, Cc00_g35360, Cc01_g01670, Cc01_g02730, Cc01_g06410, Cc01_g07060, Cc01_g08250, Cc01_g09810, Cc01_g09990, Cc01_g10560, Cc01_g11680, Cc01_g12930,
Cc01_g13030, Cc01_g13080, Cc01_g13290, Cc01_g14020, Cc01_g14520, Cc01_g15050, Cc01_g15700, Cc01_g15850, Cc01_g16810, Cc01_g16820, Cc01_g16880, Cc01_g16960, Cc01_g17040, Cc01_g17400, Cc01_g18120, Cc01_g18750, Cc01_g18950, Cc01_g19110, Cc01_g19630, Cc01_g19990, Cc01_g20610, Cc01_g21910, Cc02_g00260, Cc02_g01030, Cc02_g02290,
Cc02_g02830, Cc02_g04360, Cc02_g06980, Cc02_g07560, Cc02_g07960, Cc02_g08390, Cc02_g08920, Cc02_g09140, Cc02_g10220, Cc02_g10230, Cc02_g11960, Cc02_g12300, Cc02_g12310, Cc02_g15900, Cc02_g16860, Cc02_g17660, Cc02_g17680, Cc02_g17720, Cc02_g18030, Cc02_g18720, Cc02_g19260, Cc02_g20450, Cc02_g21810, Cc02_g22080, Cc02_g22310,
Cc02_g24260, Cc02_g24450, Cc02_g25210, Cc02_g25350, Cc02_g25570, Cc02_g26010, Cc02_g26880, Cc02_g27690, Cc02_g29160, Cc02_g29620, Cc02_g31380, Cc02_g31410, Cc02_g32560, Cc02_g33250, Cc02_g34960, Cc02_g35100, Cc02_g37020, Cc02_g37100, Cc02_g37360, Cc02_g37910, Cc02_g38780, Cc02_g39070, Cc02_g39500, Cc02_g39820, Cc03_g00250,
Cc03_g00290, Cc03_g00390, Cc03_g01380, Cc03_g01590, Cc03_g03720, Cc03_g08030, Cc03_g08380, Cc03_g09230, Cc03_g09870, Cc03_g09930, Cc03_g15670, Cc04_g00510, Cc04_g00540, Cc04_g01110, Cc04_g01500, Cc04_g04620, Cc04_g05480, Cc04_g06260, Cc04_g06950, Cc04_g07180, Cc04_g07610, Cc04_g07930, Cc04_g08190, Cc04_g08480, Cc04_g09430,
Cc04_g10340, Cc04_g10920, Cc05_g00610, Cc05_g00680, Cc05_g01200, Cc05_g03360, Cc05_g06230, Cc05_g08020, Cc05_g10920, Cc05_g10960, Cc05_g11540, Cc05_g12750, Cc05_g14020, Cc05_g14830, Cc05_g16420, Cc06_g01440, Cc06_g01530, Cc06_g02220, Cc06_g02630, Cc06_g02680, Cc06_g03380, Cc06_g03460, Cc06_g03500, Cc06_g03960, Cc06_g04340,
Cc06_g04980, Cc06_g05100, Cc06_g05230, Cc06_g05780, Cc06_g07980, Cc06_g08070, Cc06_g08080, Cc06_g08120, Cc06_g08470, Cc06_g08600, Cc06_g08610, Cc06_g08640, Cc06_g08850, Cc06_g09100, Cc06_g09340, Cc06_g09850, Cc06_g10670, Cc06_g10740, Cc06_g11290, Cc06_g11450, Cc06_g11460, Cc06_g12270, Cc06_g12310, Cc06_g12780, Cc06_g13770,
Cc06_g15540, Cc06_g16790, Cc06_g17730, Cc06_g18100, Cc06_g19270, Cc06_g19290, Cc06_g20770, Cc06_g21830, Cc06_g22190, Cc06_g22890, Cc06_g23580, Cc07_g00780, Cc07_g01570, Cc07_g01770, Cc07_g02060, Cc07_g02690, Cc07_g02940, Cc07_g04060, Cc07_g05100, Cc07_g05110, Cc07_g06000, Cc07_g06240, Cc07_g06600, Cc07_g07450, Cc07_g07620,
Cc07_g08610, Cc07_g08640, Cc07_g12520, Cc07_g13490, Cc07_g13940, Cc07_g14610, Cc07_g15690, Cc07_g18180, Cc07_g18570, Cc07_g19010, Cc07_g19150, Cc08_g00100, Cc08_g00800, Cc08_g01320, Cc08_g01790, Cc08_g03140, Cc08_g03430, Cc08_g03820, Cc08_g07310, Cc08_g07770, Cc08_g07990, Cc08_g08150, Cc08_g08920, Cc08_g10210, Cc08_g12300,
Cc08_g13380, Cc08_g13720, Cc08_g15210, Cc08_g15470, Cc08_g16380, Cc08_g16510, Cc09_g00790, Cc09_g01020, Cc09_g01940, Cc09_g02180, Cc09_g03170, Cc09_g04820, Cc09_g06070, Cc09_g09840, Cc09_g10630, Cc09_g10940, Cc10_g00900, Cc10_g01850, Cc10_g03010, Cc10_g04010, Cc10_g05190, Cc10_g06870, Cc10_g08120, Cc10_g12070, Cc10_g12160,
Cc10_g12570, Cc10_g15420, Cc11_g00080, Cc11_g01730, Cc11_g03220, Cc11_g03230, Cc11_g03980, Cc11_g04850, Cc11_g08090, Cc11_g08510, Cc11_g09450, Cc11_g09900, Cc11_g09970, Cc11_g10000, Cc11_g10790, Cc11_g12240, Cc11_g12450, Cc11_g13640, Cc11_g13650, Cc11_g14060, Cc11_g14640, Cc11_g15310, Cc11_g16250, Cc11_g16280, Cc11_g17180
